Organism: Arachis hypogaea. Proteins placed by automatic annotation (unreviewed entries).

Other members. Genes: Ahy_A09g041866 (A0A445BE05)

Pathway: FAD biosynthesis (cofactor biosynthesis) in Arachis hypogaea.
